T-cell receptor signaling
Organism: Equus caballus. WikiPathways WP69.
This pathway was inferred from Homo sapiens pathway WP69.gpml (WP69_r137559) with a 96.0% conversion rate.
Classified as: T cell receptor signaling pathway; T cell

The T-cell antigen receptor (TCR) complex is composed of a ligand-binding subunit, the α and β chains, and a signaling subunit, namely the CD3ε, γ and δ chains and the TCRζ chain. This complex participates in T-cell activation upon the presentation of the antigen peptide (derived from the foreign antigen) bound to the MHC (Class I and Class II) residing on antigen-presenting cells (APCs), including dendritic cells, macrophages and B cells. Co-stimulatory receptors, such as CD2, CD28, CD4, CD8, and integrin molecules, contribute to signal transduction by modulating the response threshold. All the above components along with accessory proteins essential for MHC are a part of the immunological synapse that initiates T-cell activation.

Protein tyrosine phosphorylation mediated by the Src family kinases Lck and Fyn, in turn regulated by CD45, is the initial event in TCR signaling. Lck is activated by the interaction of MHC and CD4 or CD8. It then induces the phosphorylation and activation of TCR-CD3 complex and eventually mediates Fyn activation. The activated Src kinases phosphorylate ITAMs (Immune receptor tyrosine-based activation motifs) present on CD3γ, δ, ε and ζ chain. The 70-kd ζ chain–associated protein kinase (ZAP70) is then recruited to the ITAMs followed by its phosphorylation and subsequent activation which results in further amplification of the response. These activated PTKs induce tyrosine phosphorylation of several polypeptides, including the transmembrane adaptor LAT (Linker Activator for T-Cells). Protein tyrosine phosphorylation subsequently leads to the activation of multiple pathways, including ERK (Extracellular Signal Regulated Kinase), JNK (c-Jun N-terminal Kinase), NF-κB (Nuclear factor of kappa light polypeptide gene enhancer in B-cells 1) and NFAT(Nuclear Factor of Activated T-Cells) pathways, which ultimately induce effector functions.

CD28 ligation by B7-1 or B7-2 helps in bringing the T-Cell and Antigen Presenting Cell membranes into close proximity. This event also provides a co-stimulatory signal leading to the production of IL-2 and T- cell activation. Besides CD28, many other transmembrane receptors also modulate specific elements of TCR signaling. CD28 and CD45 activate Lck which in turn induces the phosphorylation and activation of the TCR-CD3 complex and consequently, the tyrosine kinases Fyn and ZAP70. CD45 plays a role in antagonizing the effect of inhibitory proteins on T-cell activation. ZAP70 induces activation of LAT (Linker for Activation of T-Cells), an integral membrane adaptor protein which further binds to GADS (Growth Factor Receptor-Bound Protein-2-Related Adaptor Protein-2), SLP76 (SH2 Domain-Containing Leukocyte Protein-76), and ITK (IL-2 inducible T-cell kinase). This complex facilitates the activation of PLCG1 (Phospholipase-C-Gamma1) that is responsible for the production of the second messengers DAG (Diacylglycerol) and IP3 (Inositol Triphosphate). DAG activates proteins including PKCθ (Protein Kinase-C-Theta) and Ras, whereas IP3 leads to Ca2+ release from ER and also facilitates influx of extracellular calcium. Increased intracellular Ca2+ activates the phosphatase Calcineurin that dephosphorylates NFAT which then enters the nucleus and promotes transcription.

Activated LAT also binds multiple adaptor proteins including GRB2, GRAP (GRB2- Related Adaptor Protein) and GADS to facilitate activation of serine/threonine kinases such as Raf1, MEK (MAPK/ERK Kinase) and dual-specificity kinases ERK1/2 that are involved in activation of MAPKs (Mitogen activated protein kinases) resulting in the induction of transcription factor Elk1.

ZAP70 also activates IKKs via the CARD11 (Caspase recruitment domain family, member 11) -BCL10 (B-Cell CLL/lymphoma-10)-MALT1 (Mucosa Associated Lymphoid Tissue Lymphoma Translocation Gene-1) complex and MAP3K (activated by PKCθ) which in turn relieve NF-κB of IκB (NF-kappa-B inhibitor beta) and allow its nuclear translocation and transcriptional activation. ZAP70 also activates p38 via Vav, Rac and MKK3/6 (Mitogen-Activated Protein Kinase Kinase-3 / Mitogen-Activated Protein Kinase Kinase-6). p38 then activates the transcription factor ATF2 (Activating Transcription Factor-2).  Activated Rac also activates JNK via MEKK1 and MKK4/7 (MKK4 (Mitogen-Activated Protein Kinase Kinase-4/ Mitogen-Activated Protein Kinase Kinase-7) which eventually leads to activation of c-Jun mediated transcription.

SIT (SHP2-Interacting Transmembrane Adaptor Protein) and CTLA4 (Cytotoxic T-Lymphocyte Antigen-4) are transmembrane adaptor proteins that interact with the SHP2 (SH2-containing Protein tyrosine Phosphatase-2) and negatively regulate T-cell activation by inhibiting the phosphorylation of Fyn and CD28 respectively. CTLA4 has a greater affinity for its B7-1/B7-2ligands in comparison toCD28 and thus competes for them. During T-cell activation CTLA4 is endocytosed to quicken the response. ZAP70 facilitates translocation of CTLA4 to the membrane when the response needs to be controlled. PAG (Phosphoprotein Associated with Glycosphingolipid Microdomains), a transmembrane adaptor molecule is associated with CSK (c-Src Tyrosine Kinase), an inhibitor of Src-related protein tyrosine kinases. Overexpression of PAG inhibits TCR-mediated responses.  Dual specificity phosphatase 3 (DUSP3) or VHR is also induced by ZAP70 which consequently down regulates ERK activation and thus controls T-cell response.

Please access this pathway at NetSlim database.

Steps of the pathway:
- PLCG1 {P} leads to IP3 (dashed line)
- IP3 leads to Calmodulin (dashed line)
- vesicle -- Ligand
- CD4 leads to LCK {P} (TCR stimlation induces the association of LCK and CD4 in CemT4 cells.)
- LCK {P} leads to CD247
- LCK {P} leads to ZAP70 {P} (TCR stimulation leads to phosphorylation of ZAP70 by LCK on Tyr474 which efficiently interacts with Shc in activated Jurkat cells.)
- LCK {P} leads to PTK2B
- LCK {P} leads to ITK {P} + SH2B3 + LCP2 {P}
- CD247 leads to ZAP70 {P} (TCR stimulation leads to tyrosine phosphorylation of CD3E and its binding to the SH2 domains of ZAP-70 in Jurkat T cells.)
- ZAP70 {P} leads to ZAP70 {P}
- ZAP70 {P} leads to GRB2 {P} + CBL + CBLB
- ZAP70 {P} leads to LAT {P}
- ZAP70 {P} leads to CRK (TCR stimulation induces Lck dependent phosphorylation of Tyr 315 residue on ZAP-70 leading to its association with CrkII in Jurkat T cells.)
- ZAP70 {P} leads to LCP2 {P}
- GRB2 {P} leads to SOS1 (Upon TCR activation GRB2 associate with SOS1 in Jurkat T cells and thymocytes)
- SOS1 leads to HRAS {GTP} (dashed line)
- HRAS {GTP} leads to RAF1 {P} (dashed line)
- RAF1 {P} leads to MAP2K1 {P} + MAPK8 {P} (dashed line)
- LAT {P} leads to PIK3R1
- LAT {P} leads to GRB2 {P} + GAB2 {P} (Upon TCR activation, LAT associates with GRB2 in human Jurkat T cells.)
- LAT {P} leads to GRAP2 + PLCG1 {P} (Upon TCR activation, LAT associates with GRAP2 in Jurkat T cells.)
- GRAP2 leads to MAP4K1
- MAP4K1 leads to DBNL
- MAP4K1 leads to CARD11
- MAP4K1 leads to IKBKB {P} (HPK1 interacts with IKKط®آ² in T cells and mediates phosphorylation of IKKط®آ² and activation of NF-ط®ط›B upon TCR stimulation)
- IKBKB {P} leads to NFKBIA {P} (Stimulation of TCR induces the phosphorylation of NFKBIA by IKBKB)
- NFKBIA {P} leads to NFKB1 (dashed line)
- CRK leads to MAP4K1
- LCP2 {P} leads to NCK1 + FYB1 + VAV1 {P} + VAV3 {P} + PLCG1 {P} + GRAP2
- NCK1 leads to PAK1 (TCR induces association of Pak1 with Nck leading to activation of Pak1 independent of Ras activation or calcium flux in Jurkat T cells.)
- ITK {P} leads to LCP2 {P} (Upon TCR activation LCP2 and ITK associate in human Jurkat T cells)
- ITK {P} leads to PLCG1 {P}
- PLCG1 {P} leads to DAG (dashed line)
- DAG leads to PRKCD {P} (dashed line)
- DAG leads to PRKCQ {P} (dashed line)
- PRKCQ {P} leads to CARD11 (dashed line)
- CD8A leads to LCK {P}
- ICOS leads to PIK3R1 (Upon TCR activation ICOS associates with PIK3R1 and PIK3R2 in human Jurkat T cells.)
- CD28 leads to PIK3R1 (Upon TCR activation CD28 associates with PIK3R1 and with PIK3R2 in human Jurkat T cells.)
- CD3E leads to ZAP70 {P}
- FYN {P} leads to ITPR1
- FYN {P} leads to CD247 {P} (TCR stimulation leads to phosphorylation of TCR-zeta by FYN in Sf21 cells.)
- FYN {P} leads to SKAP1 (SKAP55 interacts with Fyn kinase in response to TCR activation in Jurkat cells and that Fyn kinase activity is required for this interaction.)
- FYN {P} leads to PTK2B
- FYN {P} leads to FYB1
- CD247 {P} leads to SHC1 {P}
- SHC1 {P} leads to GRB2 {P}
- PIK3R2 leads to PDPK1 (dashed line)
- PDPK1 leads to AKT1 (dashed line)
- AKT1 leads to PRKCQ {P}
- AKT1 leads to MAP3K8 (dashed line)
- MAP3K8 leads to MAP3K14 (TCR activation induces the association of Cot/TPL2 with NIK in human Jurkat T cells.)
- MAP3K14 leads to CHUK {P} (dashed line)
- CHUK {P} leads to NFKBIA {P}
- CBLB leads to CRKL
- CBL leads to GRB2 {P}
- GAB2 {P} leads to PTPN11 (TCR stimulation leads to phosphorylation of Gab2 by ZAP-70 and its association with SHP2 in Jurkat T cells.)
- WAS leads to CDC42 (LOC100051322) + PSTPIP1
- WAS leads to Actin (dashed line)
- Calcineurin leads to NFATC2 (dashed line)
- RIPK2 leads to BCL10 {P, Ub} (Upon TCR activation RIPK2 associate with BCL10 in Jurkat T cells.)
- MALT1 leads to TRAF6 (TCR stimulation induces the oligomerization of MALT1 Oligomerized MALT1 associates with TRAF6 in human Jurkat T cells.; The interaction enhances oligomerization and subsequent ubiquitination of TRAF6 and NEMO, thereby resulting in the activation of TAK1 and IKK.)
- TRAF6 leads to MAP3K7 (dashed line)
- TRAF6 leads to IKBKG (dashed line)
- MAP3K7 leads to IKBKG (dashed line)
- NFATC1 (ATP9B) leads to NFATC2 (dashed line)
- MAP2K2 {P} leads to MAPK1 {P} (dashed line)
- MAPK14 {P} leads to CREB1 {P} (dashed line)
- MAPK14 {P} leads to MAPK14 {P} (dashed line)
- CREB1 {P} leads to CREB1 {P} (dashed line)
- MAPK14 {P} leads to ATF2 (Upon TCR activation p38 alpha monophosphorylated at threonine 180 phosphorylates ATF2 at thronine 71.)
- MAPK9 {P} leads to MAPK8 {P} (dashed line)
- MAPK3 {P} leads to MAPK1 {P} (dashed line)
- REL {P} leads to NFKB1 (dashed line)
- MAPK9 {P} leads to JUN (Stimulation of TCR induces the phosphorylation of JUN by ERK)
- JUN -> TNFRSF9 RNA (transcription/translation) (TCR activation leads to the upregulation of IL9, TNFRF9, CCR5 and IRF4.)
- NFATC1 (ATP9B) -> OPRM1 RNA (transcription/translation) (TCR activation induces the NFAT mediated upregulation of IL17A, OPRM1, NFATC1, IL6, GATA3 and TGFB1)
- REL {P} -> CD83 RNA (transcription/translation) (TCR activation leads to the stimulation of NFKB mediated upregulation of VIM,CD83,IL15RA,FAS,IL1B,IL1A and MAP3K8)

Also drawn, without a connecting line: CD3D; TRA@; CD3G; CD3E; RELA {P}; MAPK3 {P}; FOS; IL17A RNA; IL9 RNA; VIM RNA; NFATC1 (ATP9B) RNA; IL6 RNA; CCR5 RNA; IRF4 RNA; IL15RA RNA; FAS RNA; GATA3 RNA; TGFB1 RNA; IL1B RNA; IL1A RNA; MAP3K8 RNA

Gene products (90): MAP4K1, MAPK9, MAPK8, MAP2K2, LCP2, WAS, CBLB, CREB1, NFKB1, REL, RELA, JUN, CHUK, IKBKB, NFKBIA, FYB1, LCK, CD247, FOS, PTK2B, PRKCD, CARD11, ITK, PRKCQ, LOC100051322, FYN, SHC1, MAPK14, SH2B3, GAB2, CD3E, PAK1, GRAP2, MAPK3, PTPN11, GRB2, CD3D, PLCG1, CD3G, NFATC2, PSTPIP1, NCK1, RAF1, SOS1, MAP2K1, MAPK1, MALT1, BCL10, VAV3, ITPR1, VAV1, PIK3R2, LAT, PIK3R1, CD4, CD8A, ZAP70, CD28, AKT1, PDPK1, CBL, SKAP1, ICOS, ATF2, MAP3K14, MAP3K8, HRAS, MAP3K7, IKBKG, ATP9B, TRAF6, CRK, CRKL, DBNL, VIM, IL17A, IL1B, FAS, CD83, OPRM1, IL15RA, TGFB1, IL1A, TNFRSF9, GATA3, IL6, CCR5, IRF4, IL9, RIPK2

Diagram labels: Legend; mRNA; Protein; Enzyme complex; Leads to through unknown mechanism; Negative regulation of gene expression; Auto catalysis; Acetylation; Methylation; Demethylation; Palmitoylation; Proteolytic cleavage; Induced catalysis; Induced activation; Small molecule; Molecule; Translocation; Plasma membrane; Cytoplasm; Extracellular; Endosome; Endoplasmic reticulum; Golgi apparatus; Mitochondrion; Nucleus